superpathway of L-asparagine biosynthesis

Organism: Mimulus guttatus
Source: MguttatusCyc enzyme list, placed on PMN pathways by enzyme name (computationally predicted pathway/genome database)
The source copy stores no step order; order and directions below are inferred from shared metabolites.

Steps:
[L-asparagine biosynthesis II]
1. ATP + L-aspartate + ammonium => diphosphate + AMP + L-asparagine + H+ (EC 6.3.1.1; ASNSYNA-RXN)
   enzyme: asparagine synthetase, encoded by Migut.L01183, Migut.L00121, Migut.N00774
[L-asparagine biosynthesis I]
2. ATP + L-aspartate + L-glutamine + H2O => AMP + diphosphate + L-asparagine + L-glutamate + H+ (EC 6.3.5.4; ASNSYNB-RXN)
   enzyme: L-aspartate:L-glutamine amido-ligase (AMP-forming), encoded by Migut.L01183, Migut.L00121, Migut.N00774

Genes (3): Migut.L01183, Migut.L00121, Migut.N00774

Identifier: PWY0-1325
Pathway class: L-asparagine Biosynthesis
Sub-pathways: L-asparagine biosynthesis II; L-asparagine biosynthesis I
Evidence in the reference record: computational

Summary (from the reference record of this pathway):
L-asparagine is synthesized in Escherichia coli from L-aspartate by either of two reactions, utilizing either L-glutamine or ammonia as the amino group donor. Both reactions are ATP driven and yield AMP and pyrophosphate.

The first reaction is catalyzed only by asparagine synthetase B, while the second reaction is catalyzed by both asparagine synthetase A and asparagine synthetase B,

Null mutations in both encoding genes, asnA and asnB, result in asparagine auxotrophy, as does a null mutation only in asnB under conditions of ammonia-limited growth. A null mutation only in asnA has no observable phenotype.

The only known role of asparagine in the metabolism of Escherichia coli is as a constituent of protein.

Review: Reitzer, L. (2004) "Biosynthesis of Glutamate, Aspartate, Asparagine, L-Alanine, and D-Alanine." EcoSal 3.6.1.3 [ECOSAL].
